Organism: Halioglobus maricola. Proteins placed by automatic annotation (unreviewed entries).

Sub-pathway: 7,8-dihydroneopterin triphosphate from GTP
Step 1 of 1: GTP cyclohydrolase I (EC 3.5.4.16). Genes: folE (EY643_10460, A0A5P9NJN7), folE (EY643_12150, A0A5P9NKG1)
  GTP + H2O = 7,8-dihydroneopterin 3'-triphosphate + formate + H(+) [RHEA:17473]

Pathway: 7,8-dihydroneopterin triphosphate biosynthesis (cofactor biosynthesis) in Halioglobus maricola.
